Myo-inositol biosynthesis in Verticillium dahliae VdLs.17

Class: Polyol metabolism. Proteins placed by automatic annotation (unreviewed entries).

Sub-pathway: myo-inositol from D-glucose 6-phosphate
Step 1 of 2: inositol-3-phosphate synthase (EC 5.5.1.4). Genes: VDAG_00041 (G2WR58)
  D-glucose 6-phosphate = 1D-myo-inositol 3-phosphate [RHEA:10716]
Step 2 of 2: inositol-phosphate phosphatase (EC 3.1.3.25). Genes: VDAG_00571 (G2WQC9), VDAG_08172 (G2XDE0)
  a myo-inositol phosphate + H2O = myo-inositol + phosphate [RHEA:24056]
